Organism: Phaseolus vulgaris
Source: PlantRegMap
Method: promoter scan with the factor's binding motif, no further support

Genes with the motif in their promoter (1059):
Phvul.001G007200, Phvul.001G008500, Phvul.001G009200, Phvul.001G010000, Phvul.001G010600, Phvul.001G015100, Phvul.001G015900, Phvul.001G016000, Phvul.001G017100, Phvul.001G018500, Phvul.001G025400, Phvul.001G029900, Phvul.001G031700, Phvul.001G032300, Phvul.001G033400, Phvul.001G033600, Phvul.001G039200, Phvul.001G040200, Phvul.001G044200, Phvul.001G052000, Phvul.001G052400, Phvul.001G056200, Phvul.001G061600, Phvul.001G062400, Phvul.001G063500,
Phvul.001G067800, Phvul.001G070500, Phvul.001G071100, Phvul.001G072200, Phvul.001G074700, Phvul.001G079100, Phvul.001G079900, Phvul.001G081900, Phvul.001G084800, Phvul.001G085000, Phvul.001G085100, Phvul.001G087900, Phvul.001G090000, Phvul.001G092800, Phvul.001G093500, Phvul.001G097000, Phvul.001G099100, Phvul.001G099700, Phvul.001G100600, Phvul.001G102400, Phvul.001G106800, Phvul.001G108500, Phvul.001G110400, Phvul.001G110600, Phvul.001G112200,
Phvul.001G116600, Phvul.001G116700, Phvul.001G118200, Phvul.001G118800, Phvul.001G119500, Phvul.001G123500, Phvul.001G125200, Phvul.001G135200, Phvul.001G135300, Phvul.001G136200, Phvul.001G137400, Phvul.001G137900, Phvul.001G145200, Phvul.001G150000, Phvul.001G150700, Phvul.001G152300, Phvul.001G154500, Phvul.001G155800, Phvul.001G156300, Phvul.001G157600, Phvul.001G158900, Phvul.001G159500, Phvul.001G160900, Phvul.001G163000, Phvul.001G165600,
Phvul.001G166000, Phvul.001G166500, Phvul.001G166900, Phvul.001G167700, Phvul.001G169200, Phvul.001G170500, Phvul.001G172200, Phvul.001G172400, Phvul.001G174700, Phvul.001G174900, Phvul.001G176700, Phvul.001G177500, Phvul.001G188500, Phvul.001G191400, Phvul.001G193300, Phvul.001G194700, Phvul.001G194800, Phvul.001G196300, Phvul.001G198100, Phvul.001G198700, Phvul.001G204300, Phvul.001G205200, Phvul.001G207700, Phvul.001G211600, Phvul.001G216500,
Phvul.001G216600, Phvul.001G218400, Phvul.001G222900, Phvul.001G225900, Phvul.001G228200, Phvul.001G230500, Phvul.001G234700, Phvul.001G235200, Phvul.001G237500, Phvul.001G239600, Phvul.001G241600, Phvul.001G241700, Phvul.001G243600, Phvul.001G245100, Phvul.001G245400, Phvul.001G249100, Phvul.001G251000, Phvul.001G251100, Phvul.001G256700, Phvul.001G259500, Phvul.001G261300, Phvul.001G262300, Phvul.001G262400, Phvul.001G266700, Phvul.001G268700,
Phvul.001G269200, Phvul.002G010200, Phvul.002G012100, Phvul.002G014400, Phvul.002G015200, Phvul.002G015900, Phvul.002G018700, Phvul.002G022400, Phvul.002G023600, Phvul.002G023800, Phvul.002G027700, Phvul.002G028500, Phvul.002G033000, Phvul.002G033200, Phvul.002G036000, Phvul.002G038100, Phvul.002G041200, Phvul.002G042700, Phvul.002G043100, Phvul.002G045300, Phvul.002G048000, Phvul.002G055400, Phvul.002G057000, Phvul.002G063000, Phvul.002G066000,
Phvul.002G066900, Phvul.002G069800, Phvul.002G069900, Phvul.002G074600, Phvul.002G075300, Phvul.002G077800, Phvul.002G079500, Phvul.002G082900, Phvul.002G088200, Phvul.002G099800, Phvul.002G102700, Phvul.002G103700, Phvul.002G107700, Phvul.002G115400, Phvul.002G117000, Phvul.002G118500, Phvul.002G118800, Phvul.002G119400, Phvul.002G122300, Phvul.002G124000, Phvul.002G126700, Phvul.002G133800, Phvul.002G134400, Phvul.002G135400, Phvul.002G139700,
Phvul.002G142300, Phvul.002G145400, Phvul.002G146100, Phvul.002G146400, Phvul.002G147800, Phvul.002G148900, Phvul.002G149000, Phvul.002G149800, Phvul.002G154000, Phvul.002G154100, Phvul.002G155400, Phvul.002G157700, Phvul.002G159900, Phvul.002G160100, Phvul.002G160400, Phvul.002G162500, Phvul.002G162600, Phvul.002G162700, Phvul.002G163500, Phvul.002G172700, Phvul.002G176700, Phvul.002G178400, Phvul.002G186200, Phvul.002G187400, Phvul.002G198100,
Phvul.002G200500, Phvul.002G200900, Phvul.002G206600, Phvul.002G208600, Phvul.002G210100, Phvul.002G214200, Phvul.002G214800, Phvul.002G215700, Phvul.002G216300, Phvul.002G217200, Phvul.002G220200, Phvul.002G221200, Phvul.002G222900, Phvul.002G223400, Phvul.002G228100, Phvul.002G228200, Phvul.002G229400, Phvul.002G232500, Phvul.002G234700, Phvul.002G234800, Phvul.002G244400, Phvul.002G248300, Phvul.002G248600, Phvul.002G251600, Phvul.002G252600,
Phvul.002G255000, Phvul.002G260200, Phvul.002G262300, Phvul.002G262400, Phvul.002G265300, Phvul.002G268600, Phvul.002G269700, Phvul.002G272000, Phvul.002G276200, Phvul.002G277000, Phvul.002G281600, Phvul.002G282500, Phvul.002G285600, Phvul.002G290400, Phvul.002G291500, Phvul.002G298400, Phvul.002G301400, Phvul.002G306100, Phvul.002G306800, Phvul.002G312200, Phvul.002G313200, Phvul.002G317200, Phvul.002G320700, Phvul.002G323900, Phvul.002G326200,
Phvul.002G326400, Phvul.002G332000, Phvul.002G333300, Phvul.003G000100, Phvul.003G000300, Phvul.003G001400, Phvul.003G004900, Phvul.003G005900, Phvul.003G006300, Phvul.003G007200, Phvul.003G017000, Phvul.003G017200, Phvul.003G017300, Phvul.003G017800, Phvul.003G020000, Phvul.003G020100, Phvul.003G021600, Phvul.003G028700, Phvul.003G029900, Phvul.003G033000, Phvul.003G035200, Phvul.003G040600, Phvul.003G044800, Phvul.003G048700, Phvul.003G051000,
Phvul.003G056400, Phvul.003G059100, Phvul.003G060100, Phvul.003G065700, Phvul.003G073000, Phvul.003G073200, Phvul.003G074500, Phvul.003G075900, Phvul.003G082400, Phvul.003G085600, Phvul.003G088700, Phvul.003G088900, Phvul.003G092200, Phvul.003G093500, Phvul.003G094800, Phvul.003G100300, Phvul.003G101700, Phvul.003G109100, Phvul.003G110800, Phvul.003G111400, Phvul.003G112900, Phvul.003G115900, Phvul.003G118700, Phvul.003G121900, Phvul.003G123000,
Phvul.003G130900, Phvul.003G131100, Phvul.003G134700, Phvul.003G134800, Phvul.003G135100, Phvul.003G135300, Phvul.003G137500, Phvul.003G137800, Phvul.003G138300, Phvul.003G139500, Phvul.003G146800, Phvul.003G147600, Phvul.003G147700, Phvul.003G148300, Phvul.003G154600, Phvul.003G154800, Phvul.003G157400, Phvul.003G160800, Phvul.003G160900, Phvul.003G163400, Phvul.003G164800, Phvul.003G165900, Phvul.003G166700, Phvul.003G167800, Phvul.003G171200,
Phvul.003G180300, Phvul.003G190300, Phvul.003G191100, Phvul.003G195200, Phvul.003G198000, Phvul.003G199200, Phvul.003G202400, Phvul.003G202500, Phvul.003G203700, Phvul.003G204000, Phvul.003G204400, Phvul.003G206400, Phvul.003G206900, Phvul.003G207300, Phvul.003G207700, Phvul.003G208600, Phvul.003G212900, Phvul.003G216900, Phvul.003G220100, Phvul.003G223000, Phvul.003G224900, Phvul.003G225900, Phvul.003G231300, Phvul.003G237400, Phvul.003G241000,
Phvul.003G242200, Phvul.003G243000, Phvul.003G246300, Phvul.003G246800, Phvul.003G250700, Phvul.003G254600, Phvul.003G254700, Phvul.003G256500, Phvul.003G257200, Phvul.003G258900, Phvul.003G261100, Phvul.003G262400, Phvul.003G262500, Phvul.003G263000, Phvul.003G264000, Phvul.003G269000, Phvul.003G269100, Phvul.003G269400, Phvul.003G271800, Phvul.003G271900, Phvul.003G278900, Phvul.003G282200, Phvul.003G282800, Phvul.003G284300, Phvul.003G286600,
Phvul.003G289700, Phvul.003G295800, Phvul.004G001200, Phvul.004G001300, Phvul.004G001400, Phvul.004G008600, Phvul.004G012600, Phvul.004G014500, Phvul.004G023100, Phvul.004G026600, Phvul.004G028000, Phvul.004G033700, Phvul.004G033900, Phvul.004G042300, Phvul.004G045300, Phvul.004G046500, Phvul.004G050400, Phvul.004G054400, Phvul.004G056400, Phvul.004G057500, Phvul.004G060200, Phvul.004G067700, Phvul.004G069100, Phvul.004G073900, Phvul.004G075400,
Phvul.004G076500, Phvul.004G084500, Phvul.004G085300, Phvul.004G085700, Phvul.004G085800, Phvul.004G086700, Phvul.004G086900, Phvul.004G087800, Phvul.004G089900, Phvul.004G090300, Phvul.004G091100, Phvul.004G094100, Phvul.004G096400, Phvul.004G102200, Phvul.004G102600, Phvul.004G105900, Phvul.004G106200, Phvul.004G108100, Phvul.004G108300, Phvul.004G114600, Phvul.004G117200, Phvul.004G121300, Phvul.004G123400, Phvul.004G124400, Phvul.004G125200,
Phvul.004G127900, Phvul.004G128900, Phvul.004G129900, Phvul.004G130900, Phvul.004G131300, Phvul.004G133200, Phvul.004G139000, Phvul.004G142700, Phvul.004G143500, Phvul.004G144600, Phvul.004G146500, Phvul.004G158100, Phvul.004G162900, Phvul.004G163300, Phvul.004G172600, Phvul.005G001900, Phvul.005G016200, Phvul.005G019400, Phvul.005G023800, Phvul.005G025800, Phvul.005G032500, Phvul.005G033000, Phvul.005G034300, Phvul.005G036000, Phvul.005G042800,
Phvul.005G048000, Phvul.005G052900, Phvul.005G056400, Phvul.005G059700, Phvul.005G068300, Phvul.005G070400, Phvul.005G073900, Phvul.005G078600, Phvul.005G082700, Phvul.005G082800, Phvul.005G083300, Phvul.005G084600, Phvul.005G084700, Phvul.005G086000, Phvul.005G086300, Phvul.005G092500, Phvul.005G098300, Phvul.005G098600, Phvul.005G098700, Phvul.005G099400, Phvul.005G102800, Phvul.005G103200, Phvul.005G103600, Phvul.005G105400, Phvul.005G106300,
Phvul.005G108400, Phvul.005G109100, Phvul.005G112100, Phvul.005G116500, Phvul.005G117100, Phvul.005G117500, Phvul.005G119500, Phvul.005G122700, Phvul.005G127300, Phvul.005G129900, Phvul.005G131900, Phvul.005G137100, Phvul.005G138100, Phvul.005G139000, Phvul.005G140800, Phvul.005G141100, Phvul.005G145600, Phvul.005G147300, Phvul.005G155900, Phvul.005G156400, Phvul.005G156600, Phvul.005G161500, Phvul.005G164800, Phvul.005G167900, Phvul.005G175000,
Phvul.005G175900, Phvul.005G176300, Phvul.005G183700, Phvul.005G184300, Phvul.005G184900, Phvul.005G185100, Phvul.005G186100, Phvul.006G002900, Phvul.006G005800, Phvul.006G006400, Phvul.006G007100, Phvul.006G007400, Phvul.006G008800, Phvul.006G009600, Phvul.006G011800, Phvul.006G012500, Phvul.006G013700, Phvul.006G014300, Phvul.006G025000, Phvul.006G028000, Phvul.006G028700, Phvul.006G031800, Phvul.006G053700, Phvul.006G057400, Phvul.006G058700,
Phvul.006G060200, Phvul.006G060400, Phvul.006G062200, Phvul.006G062800, Phvul.006G066400, Phvul.006G069300, Phvul.006G084000, Phvul.006G087700, Phvul.006G088500, Phvul.006G093700, Phvul.006G096500, Phvul.006G102200, Phvul.006G107000, Phvul.006G109700, Phvul.006G110800, Phvul.006G115100, Phvul.006G119000, Phvul.006G119400, Phvul.006G127600, Phvul.006G136900, Phvul.006G137400, Phvul.006G139400, Phvul.006G142800, Phvul.006G147000, Phvul.006G148600,
Phvul.006G157500, Phvul.006G157800, Phvul.006G161100, Phvul.006G164100, Phvul.006G164700, Phvul.006G169700, Phvul.006G172200, Phvul.006G172400, Phvul.006G173900, Phvul.006G177000, Phvul.006G182200, Phvul.006G184100, Phvul.006G184800, Phvul.006G186200, Phvul.006G190600, Phvul.006G190800, Phvul.006G192100, Phvul.006G192300, Phvul.006G198900, Phvul.006G199000, Phvul.006G201300, Phvul.006G202000, Phvul.006G203200, Phvul.006G204200, Phvul.006G213400,
Phvul.006G220500, Phvul.007G000800, Phvul.007G001300, Phvul.007G001800, Phvul.007G001900, Phvul.007G002100, Phvul.007G002200, Phvul.007G003100, Phvul.007G008300, Phvul.007G011000, Phvul.007G012300, Phvul.007G014500, Phvul.007G021200, Phvul.007G022200, Phvul.007G026400, Phvul.007G030100, Phvul.007G030800, Phvul.007G031000, Phvul.007G031200, Phvul.007G033300, Phvul.007G037800, Phvul.007G038800, Phvul.007G044500, Phvul.007G049100, Phvul.007G051000,
Phvul.007G052800, Phvul.007G057900, Phvul.007G058500, Phvul.007G063700, Phvul.007G066500, Phvul.007G070700, Phvul.007G072900, Phvul.007G074400, Phvul.007G078200, Phvul.007G078600, Phvul.007G079200, Phvul.007G079500, Phvul.007G080000, Phvul.007G080500, Phvul.007G081500, Phvul.007G085900, Phvul.007G089000, Phvul.007G091800, Phvul.007G093600, Phvul.007G101100, Phvul.007G114400, Phvul.007G115700, Phvul.007G115800, Phvul.007G117300, Phvul.007G118400,
Phvul.007G119200, Phvul.007G121800, Phvul.007G122000, Phvul.007G125300, Phvul.007G127500, Phvul.007G127900, Phvul.007G133500, Phvul.007G136600, Phvul.007G139500, Phvul.007G141800, Phvul.007G143700, Phvul.007G145200, Phvul.007G151800, Phvul.007G154800, Phvul.007G159300, Phvul.007G162400, Phvul.007G166300, Phvul.007G167500, Phvul.007G168600, Phvul.007G172000, Phvul.007G172100, Phvul.007G172500, Phvul.007G172900, Phvul.007G175500, Phvul.007G181300,
Phvul.007G186300, Phvul.007G187600, Phvul.007G191400, Phvul.007G193100, Phvul.007G193900, Phvul.007G197100, Phvul.007G197700, Phvul.007G201000, Phvul.007G205600, Phvul.007G207200, Phvul.007G210900, Phvul.007G211100, Phvul.007G211500, Phvul.007G213200, Phvul.007G215600, Phvul.007G217100, Phvul.007G228700, Phvul.007G232500, Phvul.007G236800, Phvul.007G239000, Phvul.007G245900, Phvul.007G248900, Phvul.007G253800, Phvul.007G256000, Phvul.007G256100,
Phvul.007G261100, Phvul.007G261700, Phvul.007G264800, Phvul.007G269200, Phvul.007G269900, Phvul.007G272900, Phvul.007G274200, Phvul.007G274900, Phvul.007G278500, Phvul.007G281000, Phvul.008G001500, Phvul.008G001700, Phvul.008G003300, Phvul.008G004000, Phvul.008G004300, Phvul.008G007500, Phvul.008G008100, Phvul.008G008200, Phvul.008G008600, Phvul.008G012400, Phvul.008G013700, Phvul.008G015700, Phvul.008G018100, Phvul.008G019000, Phvul.008G019800,
Phvul.008G022100, Phvul.008G030000, Phvul.008G030100, Phvul.008G030500, Phvul.008G032300, Phvul.008G033200, Phvul.008G033900, Phvul.008G035700, Phvul.008G037700, Phvul.008G038900, Phvul.008G040200, Phvul.008G045000, Phvul.008G053600, Phvul.008G057100, Phvul.008G057300, Phvul.008G070000, Phvul.008G075400, Phvul.008G081800, Phvul.008G087000, Phvul.008G092400, Phvul.008G093100, Phvul.008G093700, Phvul.008G096700, Phvul.008G100200, Phvul.008G101600,
Phvul.008G104000, Phvul.008G104200, Phvul.008G105900, Phvul.008G111000, Phvul.008G113100, Phvul.008G125500, Phvul.008G137800, Phvul.008G138000, Phvul.008G143000, Phvul.008G146100, Phvul.008G146500, Phvul.008G147900, Phvul.008G148400, Phvul.008G152100, Phvul.008G152600, Phvul.008G154600, Phvul.008G159600, Phvul.008G161300, Phvul.008G161600, Phvul.008G161700, Phvul.008G163300, Phvul.008G164700, Phvul.008G165600, Phvul.008G168100, Phvul.008G169100,
Phvul.008G169800, Phvul.008G171800, Phvul.008G175300, Phvul.008G176200, Phvul.008G177000, Phvul.008G178000, Phvul.008G180800, Phvul.008G181100, Phvul.008G183600, Phvul.008G189100, Phvul.008G191400, Phvul.008G192600, Phvul.008G198200, Phvul.008G199500, Phvul.008G203300, Phvul.008G209200, Phvul.008G214900, Phvul.008G217500, Phvul.008G218700, Phvul.008G222500, Phvul.008G222600, Phvul.008G223500, Phvul.008G224300, Phvul.008G227100, Phvul.008G230800,
Phvul.008G231100, Phvul.008G231900, Phvul.008G237700, Phvul.008G240100, Phvul.008G242300, Phvul.008G245200, Phvul.008G245800, Phvul.008G247000, Phvul.008G247500, Phvul.008G251300, Phvul.008G252500, Phvul.008G255600, Phvul.008G257700, Phvul.008G258200, Phvul.008G264300, Phvul.008G266400, Phvul.008G267000, Phvul.008G267500, Phvul.008G272000, Phvul.008G280200, Phvul.008G281400, Phvul.008G281900, Phvul.008G282900, Phvul.008G284600, Phvul.008G285500,
Phvul.008G288500, Phvul.008G291500, Phvul.008G291600, Phvul.008G291800, Phvul.008G293100, Phvul.009G002400, Phvul.009G005000, Phvul.009G008600, Phvul.009G017300, Phvul.009G017800, Phvul.009G017900, Phvul.009G018100, Phvul.009G019400, Phvul.009G022500, Phvul.009G028600, Phvul.009G029400, Phvul.009G030400, Phvul.009G034300, Phvul.009G035900, Phvul.009G036000, Phvul.009G039700, Phvul.009G040000, Phvul.009G042700, Phvul.009G044000, Phvul.009G045000,
Phvul.009G047200, Phvul.009G050400, Phvul.009G056900, Phvul.009G058900, Phvul.009G061300, Phvul.009G062700, Phvul.009G063100, Phvul.009G065500, Phvul.009G067700, Phvul.009G068000, Phvul.009G069400, Phvul.009G070700, Phvul.009G071500, Phvul.009G075500, Phvul.009G075800, Phvul.009G077700, Phvul.009G079100, Phvul.009G079300, Phvul.009G080300, Phvul.009G084900, Phvul.009G086700, Phvul.009G088400, Phvul.009G089100, Phvul.009G094700, Phvul.009G095500,
Phvul.009G097200, Phvul.009G097900, Phvul.009G099600, Phvul.009G100700, Phvul.009G105000, Phvul.009G112700, Phvul.009G113700, Phvul.009G114600, Phvul.009G116600, Phvul.009G125000, Phvul.009G125900, Phvul.009G129000, Phvul.009G140200, Phvul.009G141700, Phvul.009G141800, Phvul.009G144500, Phvul.009G147500, Phvul.009G148700, Phvul.009G149000, Phvul.009G159300, Phvul.009G159700, Phvul.009G163000, Phvul.009G171000, Phvul.009G175100, Phvul.009G177600,
Phvul.009G178600, Phvul.009G186600, Phvul.009G187600, Phvul.009G192500, Phvul.009G192900, Phvul.009G196400, Phvul.009G196700, Phvul.009G206600, Phvul.009G209400, Phvul.009G210700, Phvul.009G212800, Phvul.009G212900, Phvul.009G213300, Phvul.009G215100, Phvul.009G215700, Phvul.009G216500, Phvul.009G218400, Phvul.009G219800, Phvul.009G220400, Phvul.009G222100, Phvul.009G224600, Phvul.009G225300, Phvul.009G228800, Phvul.009G229500, Phvul.009G239100,
Phvul.009G242000, Phvul.009G244900, Phvul.009G245700, Phvul.009G248100, Phvul.009G257900, Phvul.010G003300, Phvul.010G005000, Phvul.010G010000, Phvul.010G011000, Phvul.010G012500, Phvul.010G030100, Phvul.010G031200, Phvul.010G037600, Phvul.010G044000, Phvul.010G045100, Phvul.010G049800, Phvul.010G050500, Phvul.010G053900, Phvul.010G054800, Phvul.010G055900, Phvul.010G057300, Phvul.010G059700, Phvul.010G061800, Phvul.010G062700, Phvul.010G063300,
Phvul.010G064600, Phvul.010G065400, Phvul.010G065700, Phvul.010G071200, Phvul.010G071400, Phvul.010G075500, Phvul.010G076300, Phvul.010G076600, Phvul.010G078100, Phvul.010G083000, Phvul.010G083800, Phvul.010G084000, Phvul.010G093500, Phvul.010G099800, Phvul.010G100400, Phvul.010G101700, Phvul.010G102600, Phvul.010G105400, Phvul.010G113500, Phvul.010G114800, Phvul.010G120300, Phvul.010G124600, Phvul.010G132700, Phvul.010G133500, Phvul.010G135400,
Phvul.010G138300, Phvul.010G139100, Phvul.010G141900, Phvul.010G146600, Phvul.010G147300, Phvul.010G156700, Phvul.010G157300, Phvul.010G157900, Phvul.010G162200, Phvul.010G162500, Phvul.010G163300, Phvul.011G000100, Phvul.011G000900, Phvul.011G001700, Phvul.011G001800, Phvul.011G001900, Phvul.011G002000, Phvul.011G003000, Phvul.011G004600, Phvul.011G008400, Phvul.011G009000, Phvul.011G010500, Phvul.011G021300, Phvul.011G021800, Phvul.011G030000,
Phvul.011G030500, Phvul.011G032600, Phvul.011G034400, Phvul.011G042200, Phvul.011G045300, Phvul.011G046800, Phvul.011G051900, Phvul.011G054100, Phvul.011G054600, Phvul.011G056800, Phvul.011G057300, Phvul.011G059300, Phvul.011G062100, Phvul.011G065000, Phvul.011G075000, Phvul.011G075100, Phvul.011G075700, Phvul.011G076200, Phvul.011G076400, Phvul.011G079100, Phvul.011G084000, Phvul.011G087400, Phvul.011G088100, Phvul.011G088300, Phvul.011G089700,
Phvul.011G090100, Phvul.011G090300, Phvul.011G093600, Phvul.011G106700, Phvul.011G115000, Phvul.011G115200, Phvul.011G117100, Phvul.011G118000, Phvul.011G120500, Phvul.011G120700, Phvul.011G121100, Phvul.011G121200, Phvul.011G121400, Phvul.011G122600, Phvul.011G123700, Phvul.011G127200, Phvul.011G127700, Phvul.011G128900, Phvul.011G129700, Phvul.011G133000, Phvul.011G136000, Phvul.011G140700, Phvul.011G142300, Phvul.011G143400, Phvul.011G148300,
Phvul.011G152600, Phvul.011G154400, Phvul.011G156400, Phvul.011G166300, Phvul.011G167800, Phvul.011G168400, Phvul.011G170400, Phvul.011G170700, Phvul.011G170800, Phvul.011G171000, Phvul.011G171300, Phvul.011G171400, Phvul.011G172400, Phvul.011G172900, Phvul.011G174500, Phvul.011G175100, Phvul.011G177400, Phvul.011G178800, Phvul.011G191300, Phvul.011G191400, Phvul.011G200100, Phvul.011G201300, Phvul.011G205700, Phvul.011G207300, Phvul.011G207400,
Phvul.011G210900, Phvul.011G214700, Phvul.011G216600, Phvul.L001400, Phvul.L002500, Phvul.L002800, Phvul.L008500, Phvul.L009600, Phvul.L011500

Regulon: Phvul.009G262200 targets
